Tetrahydrofolate biosynthesis in Pseudomonas frederiksbergensis

Class: Cofactor biosynthesis. Proteins placed by automatic annotation (unreviewed entries).

Sub-pathway: 2-amino-4-hydroxy-6-hydroxymethyl-7,8-dihydropteridine diphosphate from 7,8-dihydroneopterin triphosphate
Step 3 of 4: dihydroneopterin aldolase (EC 4.1.2.25); 7,8-dihydroneopterin epimerase (EC 5.1.99.8). Genes: BLL42_16395 (A0A1J0EMV9), BK666_21750 (A0A423JYJ6)
  7,8-dihydroneopterin = 6-hydroxymethyl-7,8-dihydropterin + glycolaldehyde [RHEA:10540]
  7,8-dihydroneopterin = 7,8-dihydromonapterin [RHEA:45328]

Sub-pathway: 7,8-dihydrofolate from 2-amino-4-hydroxy-6-hydroxymethyl-7,8-dihydropteridine diphosphate and 4-aminobenzoate
Step 1 of 2: dihydropteroate synthase (EC 2.5.1.15). Genes: BLL42_09510 (A0A1J0EIK4), BK666_31405 (A0A423JJ50)
  (7,8-dihydropterin-6-yl)methyl diphosphate + 4-aminobenzoate = 7,8-dihydropteroate + diphosphate [RHEA:19949]
Step 2 of 2: tetrahydrofolate synthase (EC 6.3.2.17); dihydrofolate synthase (EC 6.3.2.12). Genes: BLL42_03700 (A0A1J0EG21), BK666_20315 (A0A423JZJ6)
  (6S)-5,6,7,8-tetrahydrofolyl-(gamma-L-Glu)(n) + L-glutamate + ATP = (6S)-5,6,7,8-tetrahydrofolyl-(gamma-L-Glu)(n+1) + ADP + phosphate + H(+) [RHEA:10580]
  7,8-dihydropteroate + L-glutamate + ATP = 7,8-dihydrofolate + ADP + phosphate + H(+) [RHEA:23584]
  10-formyltetrahydrofolyl-(gamma-L-Glu)(n) + L-glutamate + ATP = 10-formyltetrahydrofolyl-(gamma-L-Glu)(n+1) + ADP + phosphate + H(+) [RHEA:51904]
  (6R)-5,10-methylenetetrahydrofolyl-(gamma-L-Glu)(n) + L-glutamate + ATP = (6R)-5,10-methylenetetrahydrofolyl-(gamma-L-Glu)(n+1) + ADP + phosphate + H(+) [RHEA:51912]

Sub-pathway: 5,6,7,8-tetrahydrofolate from 7,8-dihydrofolate
Step 1 of 1: dihydrofolate reductase (EC 1.5.1.3). Genes: BLL42_15470 (A0A1J0EML6), BK666_11580 (A0A423K734)
  (6S)-5,6,7,8-tetrahydrofolate + NADP(+) = 7,8-dihydrofolate + NADPH + H(+) [RHEA:15009]

Not placed at a step:
Other members. Genes: BLL42_17645 (A0A1J0EN42), BLL42_16400 (A0A1J0EN63), BK666_26175 (A0A423JSI7), BK666_21745 (A0A423JYI6)
